Organism: Mus musculus (translated from human by orthology)
Evidence: text mining, prediction, high-throughput screens or automatic expansion of pathway diagrams; not curated as such by hand

Text-mined or predicted regulation:
1. Transcription factors without a cited paper, each regulates transcription of [this gene product]: Cbx2, Hbp1, Hhex, Hsf1, Lef1, Mbd1, Nr2f6, Tcf7l2, Tfap4, Tp63, Tp73 [ReMap, DoRothEA confidence D]; Cebpa, Ctcf, E2f1, E2f4, Egr1, Esr1, Fos, Gata2, Gata3, Hnf4a, Runx1, Stat1, Tfap2c [PAZAR, DoRothEA confidence D]; Ets1 [JASPAR, PAZAR, DoRothEA confidence C]; Prdm14, Tp53 [PAZAR, ReMap, DoRothEA confidence B]; Zhx2 [ARACNe-GTEx, ReMap, DoRothEA confidence C]

Target: Nxn
Identifier: P97346
Protein name: Nucleoredoxin